Tricarboxylic acid cycle in Smittium angustum

Class: Carbohydrate metabolism. Proteins placed by automatic annotation (unreviewed entries).

Sub-pathway: succinate from succinyl-CoA (ligase route)
Step 1 of 1: succinate--CoA ligase (ADP-forming) (EC 6.2.1.5). Genes: BB558_001892 (A0A2U1IXJ3), BB558_003981 (A0A2U1J4G9)
  succinate + ATP + CoA = succinyl-CoA + ADP + phosphate [RHEA:17661]

Sub-pathway: fumarate from succinate (eukaryal route)
Step 1 of 1: succinate dehydrogenase (EC 1.3.5.1). Genes: BB558_001322 (A0A2U1J4Q0), BB558_003062 (A0A2U1J7B8)
  a quinone + succinate = fumarate + a quinol [RHEA:40523]
